AMP biosynthesis via de novo pathway in Actinotalea ferrariae CF5-4

Class: Purine metabolism. Proteins placed by automatic annotation (unreviewed entries).

Sub-pathway: AMP from IMP
Step 1 of 2: adenylosuccinate synthase (EC 6.3.4.4). Genes: purA (N866_03500, A0A021VPC7)
  IMP + L-aspartate + GTP = N(6)-(1,2-dicarboxyethyl)-AMP + GDP + phosphate + 2 H(+) [RHEA:15753]
